# Lipid metabolism > galactolipid and sulfolipid biosynthesis > digalactosyldiacylglycerol synthase (DGD)

Organism: Panicum hallii
Source: MapMan bin assignment (PLAZA 5.0)

Genes assigned to this bin (5):
Pahal.1G258800, Pahal.7G143200, Pahal.8G034000, Pahal.9G518500, Pahal.9G554200

Identifier: 5.3.3
Parent bin: Lipid metabolism > galactolipid and sulfolipid biosynthesis
